# Toluene degradation - Deinococcus irradiatisoli
KEGG pathway dez00623
Organism: Deinococcus irradiatisoli (Prokaryotes > Bacteria > Deinococcota > Deinococcus)
Projected from a reference pathway through KEGG orthologs, so not all of it need apply to this organism.
Class: Metabolism > Xenobiotics biodegradation and metabolism

Reactions:
- 3-Chloro-2-methyldienelactone => 3-Chloro-2-methylmaleylacetate. 3-Chloro-2-methyldienelactone + H2O <=> 3-Chloro-2-methylmaleylacetate (R09220, EC 3.1.1.45). Catalysed by carboxymethylenebutenolidase: DKM44_02750.
- 2-Chloro-5-methyl-cis-dienelactone => 2-Chloro-5-methylmaleylacetate. 2-Chloro-5-methyl-cis-dienelactone + H2O <=> 2-Chloro-5-methylmaleylacetate (R09222, EC 3.1.1.45). Catalysed by carboxymethylenebutenolidase: DKM44_02750.
